Multi-process regulation > calcium-dependent signalling > CBL-CIPK calcium sensor and kinase complex
Salvia bowleyana, MapMan bin assignment (PLAZA 5.0)

Identifier: 27.7.6
Parent bin: Multi-process regulation > calcium-dependent signalling
Child terms with annotated genes: Multi-process regulation > calcium-dependent signalling > CBL-CIPK calcium sensor and kinase complex > calcium sensor (CBL) (9); Multi-process regulation > calcium-dependent signalling > CBL-CIPK calcium sensor and kinase complex > CBL-dependent protein kinase (CIPK) (15)

Multi-process regulation > calcium-dependent signalling > CBL-CIPK calcium sensor and kinase complex > calcium sensor (CBL) (9):
SalBow1G6139 SalBow4G0915 SalBow8G1728 SalBow8G4595 SalBow4G3107 SalBow8G4052 SalBow1G3846 SalBow1G2115 SalBow1G1064

Multi-process regulation > calcium-dependent signalling > CBL-CIPK calcium sensor and kinase complex > CBL-dependent protein kinase (CIPK) (15):
SalBow1G2473 SalBow2G0034 SalBow2G1234 SalBow2G3483 SalBow2G3544 SalBow3G1894 SalBow5G0891 SalBow5G2687 SalBow5G4316 SalBow5G5055 SalBow7G1949 SalBow7G2946 SalBow7G4544 SalBow8G1938 SalBow8G2910
